Riboflavin metabolism in Apibacter mensalis R 53146
Subsystem of EMBL GEMs Apibacter mensalis R 53146, a genome-scale metabolic model of Apibacter mensalis R 53146. It holds 3 reactions and 3 genes.
The model file names no subsystems; reactions are grouped by the subsystem or pathway that their identifiers have in BiGG, VMH, KEGG or MetaCyc, so a group may be only a fragment of its pathway.

- FMN + H2O => Phosphate + Riboflavin in the cytosol. ACP1 FMN (EC 3.1.3.2), encoded by WP_055424767.1.
- GTP + 3 H2O => Formate + 2 H+ + Diphosphate + 2 5 Diamino 6 hydroxy 4 5 phosphoribosylamino pyrimidine in the cytosol. GTP cyclohydrolase II, encoded by WP_055426110.1.
- H+ + H2O + 2 5 Diamino 6 hydroxy 4 5 phosphoribosylamino pyrimidine => 5-Amino-6-(5'-phosphoribosylamino)uracil + Ammonium in the cytosol. Diaminohydroxyphosphoribosylaminopyrimidine deaminase, encoded by WP_082435432.1.